Pathway: Teichoic acid biosynthesis - Sphingomonas panacisoli
KEGG pathway spai00552
Organism: Sphingomonas panacisoli (Prokaryotes > Bacteria > Alphaproteobacteria > Sphingomonas)
The steps and any description are KEGG's general ones. This genome's genes are matched to them by orthology.
Only part of this genome's gene assignments is listed here.
Class: Metabolism > Glycan biosynthesis and metabolism

Reactions
* UDP-N-acetyl-alpha-D-glucosamine => UDP-2-acetamido-4-dehydro-2,6-dideoxyglucose. UDP-N-acetyl-alpha-D-glucosamine <=> UDP-2-acetamido-4-dehydro-2,6-dideoxyglucose + H2O (R10266, EC 4.2.1.135). Catalysed by UDP-N-acetylglucosamine 4,6-dehydratase: FPZ24_05100.
